# Aminoacyl-tRNA biosynthesis - Arthrobacter sulfonylureivorans
KEGG pathway asuf00970
Organism: Arthrobacter sulfonylureivorans (Prokaryotes > Bacteria > Actinomycetota > Arthrobacter)
Genes are placed on KEGG's reference pathway by orthology. The organism may not use every step.
Class: Genetic Information Processing > Translation

## Reactions
* L-Tyrosine => L-Tyrosyl-tRNA(Tyr). ATP + L-Tyrosine + tRNA(Tyr) <=> AMP + Diphosphate + L-Tyrosyl-tRNA(Tyr) (R02918, EC 6.1.1.1). Catalysed by tyrosyl-tRNA synthetase: tyrS (MNQ99_12280).
* L-Alanine => L-Alanyl-tRNA. ATP + L-Alanine + tRNA(Ala) <=> AMP + Diphosphate + L-Alanyl-tRNA (R03038, EC 6.1.1.7). Catalysed by alanyl-tRNA synthetase: alaS (MNQ99_09955).
* L-Arginine => L-Arginyl-tRNA(Arg). ATP + L-Arginine + tRNA(Arg) <=> AMP + Diphosphate + L-Arginyl-tRNA(Arg) (R03646, EC 6.1.1.19). Catalysed by arginyl-tRNA synthetase: argS (MNQ99_07580).
* L-Asparaginyl-tRNA(Asn) => L-Aspartyl-tRNA(Asn). L-Asparaginyl-tRNA(Asn) + L-Glutamate + Orthophosphate + ADP <=> L-Aspartyl-tRNA(Asn) + L-Glutamine + ATP + H2O (R04212, EC 6.3.5.6). Catalysed by aspartyl-tRNA(Asn)/glutamyl-tRNA(Gln) amidotransferase subunit A: gatA (MNQ99_13190), MNQ99_18535; aspartyl-tRNA(Asn)/glutamyl-tRNA(Gln) amidotransferase subunit B: gatB (MNQ99_13185); aspartyl-tRNA(Asn)/glutamyl-tRNA(Gln) amidotransferase subunit C: gatC (MNQ99_13195).
* L-Cysteine => L-Cysteinyl-tRNA(Cys). ATP + L-Cysteine + tRNA(Cys) <=> AMP + Diphosphate + L-Cysteinyl-tRNA(Cys) (R03650, EC 6.1.1.16). Catalysed by cysteinyl-tRNA synthetase: cysS (MNQ99_16055).
* Glutaminyl-tRNA => L-Glutamyl-tRNA(Gln). Glutaminyl-tRNA + L-Glutamate + Orthophosphate + ADP <=> L-Glutamyl-tRNA(Gln) + L-Glutamine + ATP + H2O (R03905, EC 6.3.5.7). Catalysed by aspartyl-tRNA(Asn)/glutamyl-tRNA(Gln) amidotransferase subunit A: gatA, MNQ99_18535; aspartyl-tRNA(Asn)/glutamyl-tRNA(Gln) amidotransferase subunit B: gatB; aspartyl-tRNA(Asn)/glutamyl-tRNA(Gln) amidotransferase subunit C: gatC.
* Glycine => Glycyl-tRNA(Gly). ATP + Glycine + tRNA(Gly) <=> AMP + Diphosphate + Glycyl-tRNA(Gly) (R03654, EC 6.1.1.14). Catalysed by glycyl-tRNA synthetase: MNQ99_12975.
* L-Histidine => L-Histidyl-tRNA(His). ATP + L-Histidine + tRNA(His) <=> AMP + Diphosphate + L-Histidyl-tRNA(His) (R03655, EC 6.1.1.21). Catalysed by histidyl-tRNA synthetase: hisS (MNQ99_09910).
* L-Isoleucine => L-Isoleucyl-tRNA(Ile). ATP + L-Isoleucine + tRNA(Ile) <=> AMP + Diphosphate + L-Isoleucyl-tRNA(Ile) (R03656, EC 6.1.1.5). Catalysed by isoleucyl-tRNA synthetase: ileS (MNQ99_09265).
* L-Leucine => L-Leucyl-tRNA. ATP + L-Leucine + tRNA(Leu) <=> AMP + Diphosphate + L-Leucyl-tRNA (R03657, EC 6.1.1.4). Catalysed by leucyl-tRNA synthetase: leuS (MNQ99_10085).
* L-Lysine => L-Lysyl-tRNA. ATP + L-Lysine + tRNA(Lys) <=> AMP + Diphosphate + L-Lysyl-tRNA (R03658, EC 6.1.1.6). Catalysed by lysyl-tRNA synthetase, class II: lysS (MNQ99_00505).
* L-Methionine => L-Methionyl-tRNA. ATP + L-Methionine + tRNA(Met) <=> AMP + Diphosphate + L-Methionyl-tRNA (R03659, EC 6.1.1.10). Catalysed by methionyl-tRNA synthetase: metG (MNQ99_08180).
* L-Methionyl-tRNA + 10-Formyltetrahydrofolate <=> Tetrahydrofolate + N-Formylmethionyl-tRNA (R03940, EC 2.1.2.9). Catalysed by methionyl-tRNA formyltransferase: fmt (MNQ99_11410).
* L-Phenylalanine => L-Phenylalanyl-tRNA(Phe). ATP + L-Phenylalanine + tRNA(Phe) <=> AMP + Diphosphate + L-Phenylalanyl-tRNA(Phe) (R03660, EC 6.1.1.20). Catalysed by phenylalanyl-tRNA synthetase alpha chain: pheS (MNQ99_12365); phenylalanyl-tRNA synthetase beta chain: pheT (MNQ99_12360).
* L-Proline => L-Prolyl-tRNA(Pro). ATP + L-Proline + tRNA(Pro) <=> AMP + Diphosphate + L-Prolyl-tRNA(Pro) (R03661, EC 6.1.1.15). Catalysed by prolyl-tRNA synthetase: MNQ99_12700.
* L-Serine => L-Seryl-tRNA(Ser). ATP + L-Serine + tRNA(Ser) <=> AMP + Diphosphate + L-Seryl-tRNA(Ser) (R03662, EC 6.1.1.11). Catalysed by seryl-tRNA synthetase: serS (MNQ99_00605).
* L-Threonine => L-Threonyl-tRNA(Thr). ATP + L-Threonine + tRNA(Thr) <=> AMP + Diphosphate + L-Threonyl-tRNA(Thr) (R03663, EC 6.1.1.3). Catalysed by threonyl-tRNA synthetase: thrS (MNQ99_09790).
* L-Tryptophan => L-Tryptophanyl-tRNA(Trp). ATP + L-Tryptophan + tRNA(Trp) <=> AMP + Diphosphate + L-Tryptophanyl-tRNA(Trp) (R03664, EC 6.1.1.2). Catalysed by tryptophanyl-tRNA synthetase: trpS (MNQ99_14105).
* L-Valine => L-Valyl-tRNA(Val). ATP + L-Valine + tRNA(Val) <=> AMP + Diphosphate + L-Valyl-tRNA(Val) (R03665, EC 6.1.1.9). Catalysed by valyl-tRNA synthetase: valS (MNQ99_09240).
* L-Aspartate => L-Aspartyl-tRNA(Asp). tRNA(Asp) + L-Aspartate + ATP <=> L-Aspartyl-tRNA(Asp) + Diphosphate + AMP (R05577, EC 6.1.1.12). Catalysed by aspartyl-tRNA synthetase: aspS (MNQ99_09920).
* L-Glutamate => L-Glutamyl-tRNA(Glu). tRNA(Glu) + L-Glutamate + ATP <=> L-Glutamyl-tRNA(Glu) + Diphosphate + AMP (R05578, EC 6.1.1.17). Catalysed by glutamyl-tRNA synthetase: gluQRS (MNQ99_02000), gltX (MNQ99_08315).
* L-Serine => L-Seryl-tRNA(Sec). ATP + L-Serine + tRNA(Sec) <=> AMP + Diphosphate + L-Seryl-tRNA(Sec) (R08218, EC 6.1.1.11). Catalysed by seryl-tRNA synthetase: serS.
* L-Seryl-tRNA(Sec) => L-Selenocysteinyl-tRNA(Sec). L-Seryl-tRNA(Sec) + Selenophosphoric acid <=> L-Selenocysteinyl-tRNA(Sec) + Orthophosphate (R08219, EC 2.9.1.1). Catalysed by L-seryl-tRNA(Ser) seleniumtransferase: selA (MNQ99_06330).

## Other genes on the map
* MNQ99_09340: tRNA-Ala [K14218]
* MNQ99_09345: tRNA-Ala [K14218]
* MNQ99_02115: tRNA-Ala [K14218]
* MNQ99_00925: tRNA-Ala [K14218]
* MNQ99_16255: tRNA-Arg [K14219]
* MNQ99_15680: tRNA-Arg [K14219]
* MNQ99_07575: tRNA-Arg [K14219]
* MNQ99_09090: tRNA-Arg [K14219]
* MNQ99_12940: tRNA-Asn [K14220]
* MNQ99_12945: tRNA-Asn [K14220]
* MNQ99_00235: tRNA-Asp [K14221]
* MNQ99_11435: tRNA-Cys [K14222]
* MNQ99_13590: tRNA-Gln [K14223]
* MNQ99_08320: tRNA-Gln [K14223]
* MNQ99_08330: tRNA-Glu [K14224]
* MNQ99_08325: tRNA-Glu [K14224]
* MNQ99_00240: tRNA-Glu [K14224]
* MNQ99_03790: tRNA-Gly [K14225]
* MNQ99_11430: tRNA-Gly [K14225]
* MNQ99_09195: tRNA-Gly [K14225]
* MNQ99_11445: tRNA-Gly [K14225]
* MNQ99_08965: tRNA-His [K14226]
* MNQ99_00935: tRNA-Ile [K14227]
* MNQ99_13980: tRNA-Leu [K14228]
* MNQ99_00840: tRNA-Leu [K14228]
* MNQ99_08075: tRNA-Leu [K14228]
* MNQ99_10615: tRNA-Leu [K14228]
* MNQ99_11285: tRNA-Leu [K14228]
* MNQ99_00415: tRNA-Lys [K14229]
* MNQ99_08100: tRNA-Lys [K14229]
* MNQ99_01880: tRNA-Met [K14230]
* MNQ99_06715: tRNA-Met [K14230]
* MNQ99_12910: tRNA-Ile [K14230]
* MNQ99_04900: tRNA-Met [K14230]
* MNQ99_00230: tRNA-Phe [K14231]
* MNQ99_04075: tRNA-Pro [K14232]
* MNQ99_12135: tRNA-Pro [K14232]
* MNQ99_09200: tRNA-Pro [K14232]
* MNQ99_16295: tRNA-Ser [K14233]
* MNQ99_16205: tRNA-Ser [K14233]
* MNQ99_17855: tRNA-Ser [K14233]
* MNQ99_16180: tRNA-Ser [K14233]
* MNQ99_04895: tRNA-Thr [K14234]
* MNQ99_15910: tRNA-Thr [K14234]
* MNQ99_16130: tRNA-Thr [K14234]
* MNQ99_05045: tRNA-Trp [K14235]
* MNQ99_04830: tRNA-Tyr [K14236]
* MNQ99_11440: tRNA-Val [K14237]
* MNQ99_11450: tRNA-Val [K14237]
* MNQ99_08850: tRNA-Val [K14237]
* MNQ99_11425: tRNA-Val [K14237]
* MNQ99_06325: tRNA-Sec [K14238]
